Organism: Oryza sativa Kitaake
Source: MapMan bin assignment (PLAZA 5.0)

Genes assigned to this bin (4):
OsKitaake01g358200, OsKitaake01g422900, OsKitaake02g155300, OsKitaake08g089466

MapMan bin: Photosynthesis > photophosphorylation > photosystem II > PS-II complex > component PsbL
Identifier: 1.1.1.2.6
Parent bin: Photosynthesis > photophosphorylation > photosystem II > PS-II complex
